Pathway: Butanoate metabolism - Sinorhizobium americanum
KEGG pathway same00650
Organism: Sinorhizobium americanum (Prokaryotes > Bacteria > Alphaproteobacteria > Sinorhizobium)
Projected from a reference pathway through KEGG orthologs, so not all of it need apply to this organism.
Class: Metabolism > Carbohydrate metabolism

GABA (gamma-Aminobutyrate) shunt (module M00027, partly present):
Step 1: L-Glutamate => 4-Aminobutanoate. Reaction R00261. No gene is listed for this step.
Step 2: 4-Aminobutanoate <=> Succinate semialdehyde. 4-Aminobutanoate + 2-Oxoglutarate <=> Succinate semialdehyde + L-Glutamate (R01648, EC 2.6.1.19). Catalysed by 4-aminobutyrate aminotransferase: puuE (SAMCFNEI73_pC0950).
Step 3: Succinate semialdehyde => Succinate. Succinate semialdehyde + NAD+ + H2O <=> Succinate + NADH + H+ (R00713, EC 1.2.1.16). Catalysed by succinate-semialdehyde dehydrogenase / glutarate-semialdehyde dehydrogenase: gabD (SAMCFNEI73_Ch0014), SAMCFNEI73_pC0332, gabD (SAMCFNEI73_pC0644), gabD (SAMCFNEI73_pC0949), gabD (SAMCFNEI73_pC1513). Alternatively: Succinate semialdehyde + NADP+ + H2O <=> Succinate + NADPH + H+ (R00714, EC 1.2.1.16, 1.2.1.79). Catalysed by succinate-semialdehyde dehydrogenase / glutarate-semialdehyde dehydrogenase: gabD, SAMCFNEI73_pC0332.

Ketone body biosynthesis, acetyl-CoA => acetoacetate/3-hydroxybutyrate/acetone (module M00088, partly present):
Step 1: Acetyl-CoA <=> Acetoacetyl-CoA. 2 Acetyl-CoA <=> CoA + Acetoacetyl-CoA (R00238, EC 2.3.1.9). Catalysed by acetyl-CoA C-acetyltransferase: fadA (SAMCFNEI73_Ch0526), vraB (SAMCFNEI73_Ch0934), atoB (SAMCFNEI73_Ch3366), phbA (SAMCFNEI73_Ch3646).
Step 2: Acetoacetyl-CoA + Acetyl-CoA => (S)-3-Hydroxy-3-methylglutaryl-CoA. Reaction R01978. No gene is listed for this step.
Step 3: (S)-3-Hydroxy-3-methylglutaryl-CoA => Acetoacetate + Acetyl-CoA. (S)-3-Hydroxy-3-methylglutaryl-CoA <=> Acetyl-CoA + Acetoacetate (R01360, EC 4.1.3.4). Catalysed by hydroxymethylglutaryl-CoA lyase: mvaB (SAMCFNEI73_pC0757).
Step 4: Acetoacetate <=> (R)-3-Hydroxybutanoate. (R)-3-Hydroxybutanoate + NAD+ <=> Acetoacetate + NADH + H+ (R01361, EC 1.1.1.30). Catalysed by 3-hydroxybutyrate dehydrogenase: bdhA (SAMCFNEI73_Ch2721).
Step 5: From the product of step 3: Acetoacetate => Acetone. Reaction R01366. No gene is listed for this step.

Further reactions:
- Acetoacetate => Acetoacetyl-CoA. ATP + Acetoacetate + CoA <=> AMP + Diphosphate + Acetoacetyl-CoA (R01357, EC 6.2.1.16). Catalysed by acetoacetyl-CoA synthetase: acsA (SAMCFNEI73_Ch0727).
- Succinate <=> Fumarate. Quinone + Succinate <=> Hydroquinone + Fumarate (R02164, EC 1.3.5.1). Catalysed by succinate dehydrogenase flavoprotein subunit: sdhA (SAMCFNEI73_Ch3505); succinate dehydrogenase iron-sulfur subunit: sdhB (SAMCFNEI73_Ch3504); succinate dehydrogenase cytochrome b subunit: SAMCFNEI73_Ch3507; succinate dehydrogenase membrane anchor subunit: SAMCFNEI73_Ch3506.
- (R)-Malate <=> Pyruvate. (R)-Malate + NAD+ <=> Pyruvate + CO2 + NADH + H+ (R00215, EC 1.1.1.83). Catalysed by tartrate dehydrogenase/decarboxylase / D-malate dehydrogenase: ttuC (SAMCFNEI73_pC0356), ttuC (SAMCFNEI73_pC0645).
- Pyruvate => (S)-2-Acetolactate. (S)-2-Acetolactate + CO2 <=> 2 Pyruvate (R00226, EC 2.2.1.6). Catalysed by acetolactate synthase I/II/III large subunit: ilvB (SAMCFNEI73_Ch0559), ilvI (SAMCFNEI73_Ch2392), ilvB (SAMCFNEI73_Ch2492), ilvB (SAMCFNEI73_pC0843), ilvB (SAMCFNEI73_pC1384), ilvB (SAMCFNEI73_pC1469); acetolactate synthase I/III small subunit: ilvH (SAMCFNEI73_Ch2391).
- (R)-Acetoin <=> (R,R)-Butane-2,3-diol. (R,R)-Butane-2,3-diol + NAD+ <=> (R)-Acetoin + NADH + H+ (R02946, EC 1.1.1.4). Catalysed by meso-butanediol dehydrogenase / (S,S)-butanediol dehydrogenase / diacetyl reductase: SAMCFNEI73_pB0175, budC (SAMCFNEI73_pC1942).
- Diacetyl => (R)-Acetoin. (R)-Acetoin + NAD+ <=> Diacetyl + NADH + H+ (R02855, EC 1.1.1.303). Catalysed by meso-butanediol dehydrogenase / (S,S)-butanediol dehydrogenase / diacetyl reductase: SAMCFNEI73_pB0175, budC.
- Diacetyl => (S)-Acetoin. Diacetyl + NADH + H+ <=> (S)-Acetoin + NAD+ (R09078, EC 1.1.1.304). Catalysed by meso-butanediol dehydrogenase / (S,S)-butanediol dehydrogenase / diacetyl reductase: SAMCFNEI73_pB0175, budC.
- (S)-Acetoin <=> (S,S)-Butane-2,3-diol. (S,S)-Butane-2,3-diol + NAD+ <=> (S)-Acetoin + NADH + H+ (R03707, EC 1.1.1.76). Catalysed by meso-butanediol dehydrogenase / (S,S)-butanediol dehydrogenase / diacetyl reductase: SAMCFNEI73_pB0175, budC.
- Crotonoyl-CoA <=> (S)-3-Hydroxybutanoyl-CoA. (S)-3-Hydroxybutanoyl-CoA <=> Crotonoyl-CoA + H2O (R03026, EC 4.2.1.150, 4.2.1.17). Catalysed by enoyl-CoA hydratase: fadB (SAMCFNEI73_Ch0370); short-chain-enoyl-CoA hydratase: SAMCFNEI73_Ch3680; 3-hydroxyacyl-CoA dehydrogenase / enoyl-CoA hydratase / 3-hydroxybutyryl-CoA epimerase: fadB (SAMCFNEI73_Ch0525).
- (S)-3-Hydroxybutanoyl-CoA <=> Acetoacetyl-CoA. (S)-3-Hydroxybutanoyl-CoA + NAD+ <=> Acetoacetyl-CoA + NADH + H+ (R01975, EC 1.1.1.35). Catalysed by 3-hydroxyacyl-CoA dehydrogenase / enoyl-CoA hydratase / 3-hydroxybutyryl-CoA epimerase: fadB; 3-hydroxyacyl-CoA dehydrogenase: SAMCFNEI73_Ch2908.
- (S)-3-Hydroxybutanoyl-CoA <=> Acetoacetyl-CoA. (S)-3-Hydroxybutanoyl-CoA + NADP+ <=> Acetoacetyl-CoA + NADPH + H+ (R01976, EC 1.1.1.157). Catalysed by 3-hydroxybutyryl-CoA dehydrogenase: hbdA (SAMCFNEI73_Ch3016).
- (S)-3-Hydroxybutanoyl-CoA <=> (R)-3-Hydroxybutanoyl-CoA (R03276, EC 5.1.2.3). Catalysed by 3-hydroxyacyl-CoA dehydrogenase / enoyl-CoA hydratase / 3-hydroxybutyryl-CoA epimerase: fadB.
- (R)-3-Hydroxybutanoyl-CoA <=> Acetoacetyl-CoA. (R)-3-Hydroxybutanoyl-CoA + NADP+ <=> Acetoacetyl-CoA + NADPH + H+ (R01977, EC 1.1.1.36). Catalysed by acetoacetyl-CoA reductase: phbB (SAMCFNEI73_Ch3645).
- (R)-3-Hydroxybutanoyl-CoA <=> Poly-beta-hydroxybutyrate. n (R)-3-Hydroxybutanoyl-CoA <=> Poly-beta-hydroxybutyrate + n CoA (R04254, EC 2.3.1.304). Catalysed by poly[(R)-3-hydroxyalkanoate] polymerase subunit PhaC: phbC (SAMCFNEI73_Ch1688), phaC (SAMCFNEI73_pC0179).
- Poly-beta-hydroxybutyrate <=> (R)-3-((R)-3-Hydroxybutanoyloxy)butanoate. Poly-beta-hydroxybutyrate + H2O <=> Poly[(R)-3-hydroxybutanoate]x + (R)-3-((R)-3-Hydroxybutanoyloxy)butanoate (R05118, EC 3.1.1.75). Catalysed by poly(3-hydroxybutyrate) depolymerase: SAMCFNEI73_Ch0026.
- Maleic acid <=> Fumarate (R01087, EC 5.2.1.1). Catalysed by maleate isomerase: SAMCFNEI73_pC1838.
- 2-Hydroxyglutarate <=> 2-Hydroxyglutaryl-CoA. Acetyl-CoA + 2-Hydroxyglutarate <=> Acetate + 2-Hydroxyglutaryl-CoA (R04000, EC 2.8.3.12). Catalysed by glutaconate CoA-transferase, subunit A: catI (SAMCFNEI73_pC0498); glutaconate CoA-transferase, subunit B: catJ (SAMCFNEI73_pC0497).
- meso-2,3-Butanediol <=> (R)-Acetoin. meso-2,3-Butanediol + NAD+ <=> (R)-Acetoin + NADH + H+ (R10505, EC 1.1.1.-). Catalysed by meso-butanediol dehydrogenase / (S,S)-butanediol dehydrogenase / diacetyl reductase: SAMCFNEI73_pB0175, budC.

Compounds on the reference map, across all species:
Pyruvate; Acetyl-CoA; L-Glutamate; 2-Oxoglutarate; Succinate; Succinyl-CoA; Fumarate; Methanol; Butanoyl-CoA; Acetoacetate; Acetone; Succinate semialdehyde; Butanoic acid; Acetoacetyl-CoA; 4-Aminobutanoate; (S)-3-Hydroxy-3-methylglutaryl-CoA; (R)-Malate; Diacetyl; (R)-Acetoin; Crotonoyl-CoA; 4-Hydroxybutanoic acid; (R)-3-Hydroxybutanoate; (S)-3-Hydroxybutanoyl-CoA; Maleic acid; Butanal; (S)-Acetoin; Propan-2-ol; Vinylacetyl-CoA; Glutaconyl-1-CoA; Butanoylphosphate; 2-Hydroxyglutarate; (R,R)-Butane-2,3-diol; (S,S)-Butane-2,3-diol; 2-Hydroxyglutaryl-CoA; (R)-3-Hydroxybutanoyl-CoA; (R)-3-((R)-3-Hydroxybutanoyloxy)butanoate; (S)-2-Acetolactate; 1-Butanol; Poly-beta-hydroxybutyrate; 3-Butynoate; 3-Butyn-1-al; 3-Butyn-1-ol; 4-Hydroxybutyryl-CoA; Methyl acetate; meso-2,3-Butanediol; Propane; Butane

Related pathways:
- Glycolysis / Gluconeogenesis; Citrate cycle (TCA cycle); Alanine, aspartate and glutamate metabolism; Arginine and proline metabolism; Pyruvate metabolism; Vitamin B6 metabolism
